One subsystem of EMBL GEMs Treponema phagedenis 4A, a genome-scale metabolic model of Treponema phagedenis 4A: 63 reactions and 20 genes.
The model file names no subsystems; reactions are grouped by the subsystem or pathway that their identifiers have in BiGG, VMH, KEGG or MetaCyc, so a group may be only a fragment of its pathway.

1. 3-hydroxyacyl-[acyl-carrier-protein] dehydratase (n-C12:0), EC 4.2.1.59
   (R)-3-Hydroxydodecanoyl-[acyl-carrier protein] => H2O + Trans-Dodec-2-enoyl-[acyl-carrier protein]  (cytosol)

2. Enoyl-[acyl-carrier-protein] reductase (NADH) (n-C12:0), EC 2.3.1.-
   H+ + Nicotinamide adenine dinucleotide - reduced + Trans-Dodec-2-enoyl-[acyl-carrier protein] => Dodecanoyl-ACP (n-C12:0ACP) + Nicotinamide adenine dinucleotide  (cytosol)
   Genes: WP_024753457.1

3. 3-hydroxyacyl-[acyl-carrier-protein] dehydratase (n-C14:0), EC 4.2.1.59
   (R)-3-Hydroxytetradecanoyl-[acyl-carrier protein] => H2O + Trans-Tetradec-2-enoyl-[acyl-carrier protein]  (cytosol)

4. Enoyl-[acyl-carrier-protein] reductase (NADH) (n-C14:0), EC 2.3.1.-
   H+ + Nicotinamide adenine dinucleotide - reduced + Trans-Tetradec-2-enoyl-[acyl-carrier protein] => Myristoyl-ACP (n-C14:0ACP) + Nicotinamide adenine dinucleotide  (cytosol)
   Genes: WP_024753457.1

5. 3-hydroxyacyl-[acyl-carrier-protein] dehydratase (n-C8:0), EC 4.2.1.59
   (R)-3-Hydroxyoctanoyl-[acyl-carrier protein] => H2O + Trans-Oct-2-enoyl-[acyl-carrier protein]  (cytosol)

6. Enoyl-[acyl-carrier-protein] reductase (NADH) (n-C8:0), EC 2.3.1.-
   H+ + Nicotinamide adenine dinucleotide - reduced + Trans-Oct-2-enoyl-[acyl-carrier protein] => Nicotinamide adenine dinucleotide + Octanoyl-ACP (n-C8:0ACP)  (cytosol)
   Genes: WP_024753457.1

7. Fatty-acyl-ACP hydrolase, EC 3.1.2.21
   H2O + Octanoyl-ACP (n-C8:0ACP) => Acyl carrier protein + H+ + Octanoate (n-C8:0)  (cytosol)

8. Acyl-[acyl-carrier-protein] synthetase (n-C14:0), EC 6.2.1.20
   Acyl carrier protein + ATP + Tetradecanoate (n-C14:0) => AMP + Myristoyl-ACP (n-C14:0ACP) + Diphosphate  (cytosol)
   Genes: WP_024752256.1

9. Acyl-[acyl-carrier-protein] synthetase  (n-C14:1), EC 6.2.1.20
   Acyl carrier protein + ATP + Tetradecenoate (n-C14:1) => AMP + Diphosphate + Cis-tetradec-7-enoyl-[acyl-carrier protein] (n-C14:1)  (cytosol)
   Genes: WP_024752256.1

10. Fatty-acyl-ACP hydrolase, EC 3.1.2.14
   H2O + Cis-tetradec-7-enoyl-[acyl-carrier protein] (n-C14:1) => Acyl carrier protein + H+ + Tetradecenoate (n-C14:1)  (cytosol)

11. Acyl-[acyl-carrier-protein] synthetase  (n-C16:0), EC 6.2.1.20
   Acyl carrier protein + ATP + Hexadecanoate (n-C16:0) => AMP + Palmitoyl-ACP (n-C16:0ACP) + Diphosphate  (cytosol)
   Genes: WP_024752256.1

12. Fatty-acyl-ACP hydrolase, EC 3.1.2.14
   H2O + Palmitoyl-ACP (n-C16:0ACP) => Acyl carrier protein + H+ + Hexadecanoate (n-C16:0)  (cytosol)

13. Acyl-[acyl-carrier-protein] synthetase  (n-C16:1)
   Acyl carrier protein + ATP + Hexadecenoate (n-C16:1) => AMP + Cis-hexadec-9-enoyl-[acyl-carrier protein] (n-C16:1) + Diphosphate  (cytosol)
   Genes: WP_024752256.1

14. Acyl-[acyl-carrier-protein] synthetase  (n-C18:1)
   Acyl carrier protein + ATP + Octadecenoate (n-C18:1) => AMP + Cis-octadec-11-enoyl-[acyl-carrier protein] (n-C18:1) + Diphosphate  (cytosol)
   Genes: WP_024752256.1

15. Acyl-[acyl-carrier-protein] synthetase  (n-C18:0), EC 6.2.1.20
   Acyl carrier protein + ATP + Octadecanoate (n-C18:0) => AMP + Octadecanoyl-ACP (n-C18:0ACP) + Diphosphate  (cytosol)
   Genes: WP_024752256.1

16. Acyl-[acyl-carrier-protein] synthetase  (n-C12:0), EC 6.2.1.
   Acyl carrier protein + ATP + Dodecanoate (n-C12:0) => AMP + Dodecanoyl-ACP (n-C12:0ACP) + Diphosphate  (cytosol)
   Genes: WP_024752256.1

17. Acyl-[acyl-carrier-protein] synthetase  (n-C10:0), EC 6.2.1.20
   Acyl carrier protein + ATP + Decanoate (n-C10:0) => AMP + Decanoyl-ACP (n-C10:0ACP) + Diphosphate  (cytosol)
   Genes: WP_024752256.1

18. Fatty-acyl-ACP hydrolase, EC 3.1.2.21
   Decanoyl-ACP (n-C10:0ACP) + H2O => Acyl carrier protein + Decanoate (n-C10:0) + H+  (cytosol)

19. Acyl-[acyl-carrier-protein] synthetase  (n-C8:0), EC 6.2.1.
   Acyl carrier protein + ATP + Octanoate (n-C8:0) => AMP + Octanoyl-ACP (n-C8:0ACP) + Diphosphate  (cytosol)
   Genes: WP_024752256.1

20. D-alanine-D-alanine ligase (reversible), EC 6.3.2.4
   2 D-Alanine + ATP <=> ADP + D-Alanyl-D-alanine + H+ + Phosphate  (cytosol)
   Genes: FUT79_RS04325 or FUT79_RS13200

21. UDP-N-acetylmuramoyl-L-alanyl-D-glutamyl-meso-2,6-diaminopimeloyl-D-alanyl-D-alanine synthetase, EC 6.3.2.10
   D-Alanyl-D-alanine + ATP + UDP-N-acetylmuramoyl-L-alanyl-D-gamma-glutamyl-meso-2,6-diaminopimelate => ADP + H+ + Phosphate + UDP-N-acetylmuramoyl-L-alanyl-D-glutamyl-meso-2,6-diaminopimeloyl-D-alanyl-D-alanine  (cytosol)
   Genes: FUT79_RS05645

22. Phospho-N-acetylmuramoyl-pentapeptide-transferase (meso-2,6-diaminopimelate), EC 2.7.8.13
   Undecaprenyl phosphate + UDP-N-acetylmuramoyl-L-alanyl-D-glutamyl-meso-2,6-diaminopimeloyl-D-alanyl-D-alanine => Undecaprenyl-diphospho-N-acetylmuramoyl-L-alanyl-D-glutamyl-meso-2,6-diaminopimeloyl-D-alanyl-D-alanine + UMP  (cytosol)
   Genes: WP_024752729.1

23. UDP-N-acetylglucosamine-N-acetylmuramyl-(pentapeptide)pyrophosphoryl-undecaprenol N-acetylglucosamine transferase, EC 2.4.1.227
   UDP-N-acetyl-D-glucosamine + Undecaprenyl-diphospho-N-acetylmuramoyl-L-alanyl-D-glutamyl-meso-2,6-diaminopimeloyl-D-alanyl-D-alanine => H+ + Undecaprenyl-diphospho-N-acetylmuramoyl-(N-acetylglucosamine)-L-ala-D-glu-meso-2,6-diaminopimeloyl-D-ala-D-ala + UDP  (cytosol)
   Genes: WP_024752434.1

24. PBP substrate translocator
   Undecaprenyl-diphospho-N-acetylmuramoyl-(N-acetylglucosamine)-L-ala-D-glu-meso-2,6-diaminopimeloyl-D-ala-D-ala [cytosol] <=> Undecaprenyl-diphospho-N-acetylmuramoyl-(N-acetylglucosamine)-L-ala-D-glu-meso-2,6-diaminopimeloyl-D-ala-D-ala [extracellular space]

25. Fatty-acid-CoA ligase (decanoate transport via vectoral Co-A coupling)
   ATP [cytosol] + Coenzyme A [cytosol] + Decanoate (n-C10:0) [periplasm] + H+ [periplasm] => AMP [cytosol] + Decanoyl-CoA (n-C10:0CoA) [cytosol] + H+ [cytosol] + Diphosphate [cytosol]
   Genes: WP_024752256.1

26. Fatty-acid-CoA ligase (dodecanoate transport via vectoral Co-A coupling)
   ATP [cytosol] + Coenzyme A [cytosol] + Dodecanoate (n-C12:0) [periplasm] + H+ [periplasm] => AMP [cytosol] + Dodecanoyl-CoA (n-C12:0CoA) [cytosol] + H+ [cytosol] + Diphosphate [cytosol]
   Genes: WP_024752256.1

27. Fatty-acid-CoA ligase (tetradecanoate transport via vectoral Co-A coupling)
   ATP [cytosol] + Coenzyme A [cytosol] + H+ [periplasm] + Tetradecanoate (n-C14:0) [periplasm] => AMP [cytosol] + H+ [cytosol] + Diphosphate [cytosol] + Tetradecanoyl-CoA (n-C14:0CoA) [cytosol]
   Genes: WP_024752256.1

28. Fatty-acid-CoA thioesterase (tetradecanoate), EC 3.1.2.2
   H2O + Tetradecanoyl-CoA (n-C14:0CoA) => Coenzyme A + H+ + Tetradecanoate (n-C14:0)  (cytosol)

29. Fatty-acid-CoA ligase (tetradecenoate transport via vectoral Co-A coupling)
   ATP [cytosol] + Coenzyme A [cytosol] + H+ [periplasm] + Tetradecenoate (n-C14:1) [periplasm] => AMP [cytosol] + H+ [cytosol] + Diphosphate [cytosol] + Tetradecenoyl-CoA (n-C14:1CoA) [cytosol]
   Genes: WP_024752256.1

30. Fatty-acid-CoA thioesterase (tetradecenoate)
   H2O + Tetradecenoyl-CoA (n-C14:1CoA) => Coenzyme A + H+ + Tetradecenoate (n-C14:1)  (cytosol)

31. Fatty-acid-CoA ligase (hexadecanoate transport via vectoral Co-A coupling)
   ATP [cytosol] + Coenzyme A [cytosol] + H+ [periplasm] + Hexadecanoate (n-C16:0) [periplasm] => AMP [cytosol] + H+ [cytosol] + Palmitoyl-CoA (n-C16:0CoA) [cytosol] + Diphosphate [cytosol]
   Genes: WP_024752256.1

32. Fatty-acid-CoA thioesterase (hexadecanoate), EC 3.1.2.22
   H2O + Palmitoyl-CoA (n-C16:0CoA) => Coenzyme A + H+ + Hexadecanoate (n-C16:0)  (cytosol)

33. Fatty-acid-CoA ligase (hexadecenoate transport via vectoral Co-A coupling)
   ATP [cytosol] + Coenzyme A [cytosol] + H+ [periplasm] + Hexadecenoate (n-C16:1) [periplasm] => AMP [cytosol] + H+ [cytosol] + Hexadecenoyl-CoA (n-C16:1CoA) [cytosol] + Diphosphate [cytosol]
   Genes: WP_024752256.1

34. Fatty-acid-CoA thioesterase (hexadecenoate)
   H2O + Hexadecenoyl-CoA (n-C16:1CoA) => Coenzyme A + H+ + Hexadecenoate (n-C16:1)  (cytosol)

35. Fatty-acid-CoA ligase (octadecanoate transport via vectoral Co-A coupling)
   ATP [cytosol] + Coenzyme A [cytosol] + H+ [periplasm] + Octadecanoate (n-C18:0) [periplasm] => AMP [cytosol] + H+ [cytosol] + Diphosphate [cytosol] + Stearoyl-CoA (n-C18:0CoA) [cytosol]
   Genes: WP_024752256.1

36. Fatty-acid-CoA thioesterase (octadecanoate), EC 3.1.2.2
   H2O + Stearoyl-CoA (n-C18:0CoA) => Coenzyme A + H+ + Octadecanoate (n-C18:0)  (cytosol)

37. Fatty-acid-CoA ligase (octadecenoate transport via vectoral Co-A coupling)
   ATP [cytosol] + Coenzyme A [cytosol] + H+ [periplasm] + Octadecenoate (n-C18:1) [periplasm] => AMP [cytosol] + H+ [cytosol] + Octadecenoyl-CoA (n-C18:1CoA) [cytosol] + Diphosphate [cytosol]
   Genes: WP_024752256.1

38. Fatty-acid-CoA thioesterase (octadecenoate)
   H2O + Octadecenoyl-CoA (n-C18:1CoA) => Coenzyme A + H+ + Octadecenoate (n-C18:1)  (cytosol)

39. Fatty-acid-CoA ligase (hexanoate transport via vectoral Co-A coupling)
   ATP [cytosol] + Coenzyme A [cytosol] + H+ [periplasm] + Hexanoate (n-C6:0) [periplasm] => AMP [cytosol] + H+ [cytosol] + Hexanoyl-CoA (n-C6:0CoA) [cytosol] + Diphosphate [cytosol]
   Genes: WP_024752256.1

40. Fatty-acid-CoA ligase (octanoate transport via vectoral Co-A coupling)
   ATP [cytosol] + Coenzyme A [cytosol] + H+ [periplasm] + Octanoate (n-C8:0) [periplasm] => AMP [cytosol] + H+ [cytosol] + Octanoyl-CoA (n-C8:0CoA) [cytosol] + Diphosphate [cytosol]
   Genes: WP_024752256.1

41. Glucosamine-1-phosphate N-acetyltransferase, EC 2.3.1.157
   Acetyl-CoA + D-Glucosamine 1-phosphate => N-Acetyl-D-glucosamine 1-phosphate + Coenzyme A + H+  (cytosol)

42. UDP-N-acetylglucosamine diphosphorylase, EC 2.7.7.23
   N-Acetyl-D-glucosamine 1-phosphate + H+ + UTP => Diphosphate + UDP-N-acetyl-D-glucosamine  (cytosol)

43. UDP-N-acetylglucosamine 1-carboxyvinyltransferase, EC 2.5.1.7
   Phosphoenolpyruvate + UDP-N-acetyl-D-glucosamine => Phosphate + UDP-N-acetyl-3-O-(1-carboxyvinyl)-D-glucosamine  (cytosol)
   Genes: WP_024753578.1

44. UDP-N-acetylenolpyruvoylglucosamine reductase, EC 1.3.1.98
   H+ + Nicotinamide adenine dinucleotide phosphate - reduced + UDP-N-acetyl-3-O-(1-carboxyvinyl)-D-glucosamine => Nicotinamide adenine dinucleotide phosphate + UDP-N-acetylmuramate  (cytosol)
   Genes: murB

45. UDP-N-acetylmuramoyl-L-alanine synthetase, EC 6.3.2.8
   L-Alanine + ATP + UDP-N-acetylmuramate => ADP + H+ + Phosphate + UDP-N-acetylmuramoyl-L-alanine  (cytosol)
   Genes: murC

46. UDP-N-acetylmuramoyl-L-alanyl-D-glutamate synthetase, EC 6.3.2.9
   ATP + D-Glutamate + UDP-N-acetylmuramoyl-L-alanine => ADP + H+ + Phosphate + UDP-N-acetylmuramoyl-L-alanyl-D-glutamate  (cytosol)
   Genes: murD

47. UDP-N-acetylmuramoyl-L-alanyl-D-glutamyl-meso-2,6-diaminopimelate synthetase, EC 6.3.2.13
   Meso-2,6-Diaminoheptanedioate + ATP + UDP-N-acetylmuramoyl-L-alanyl-D-glutamate => ADP + H+ + Phosphate + UDP-N-acetylmuramoyl-L-alanyl-D-gamma-glutamyl-meso-2,6-diaminopimelate  (cytosol)
   Genes: WP_081718762.1

48. Alpha-D-glucose cytidylyltransferase, EC 2.7.7.33
   CTP + D-Glucose 1-phosphate + H+ <=> Diphosphate + CDP-glucose  (cytosol)

49. CDP glucose 4 6 dehydratase, EC 4.2.1.45
   CDP-glucose => H2O + CDP-4-dehydro-6-deoxy-D-glucose  (cytosol)

50. CDP 4 dehydro 6 deoxyglucose reductase
   H+ + Nicotinamide adenine dinucleotide - reduced + CDP-4-dehydro-6-deoxy-D-glucose => H2O + Nicotinamide adenine dinucleotide + CDP-4-dehydro-3-6-dideoxy-D-glucose  (cytosol)

51. CDP abequose synthase
   H+ + Nicotinamide adenine dinucleotide - reduced + CDP-4-dehydro-3-6-dideoxy-D-glucose => Nicotinamide adenine dinucleotide + CDP-abequose  (cytosol)

52. Glucose-1-phosphate thymidylyltransferase, EC 2.7.7.24
   DTTP + D-Glucose 1-phosphate + H+ => DTDPglucose + Diphosphate  (cytosol)
   Genes: rfbA

53. DTDPglucose 4,6-dehydratase, EC 4.2.1.46
   DTDPglucose => DTDP-4-dehydro-6-deoxy-D-glucose + H2O  (cytosol)
   Genes: FUT79_RS00900 or rfbB

54. DTDP-4-dehydrorhamnose 3,5-epimerase, EC 5.1.3.13
   DTDP-4-dehydro-6-deoxy-D-glucose => DTDP-4-dehydro-6-deoxy-L-mannose  (cytosol)

55. DTDP-4-dehydrorhamnose reductase, EC 1.1.1.133
   DTDP-4-dehydro-6-deoxy-L-mannose + H+ + Nicotinamide adenine dinucleotide phosphate - reduced => DTDP-L-rhamnose + Nicotinamide adenine dinucleotide phosphate  (cytosol)

56. UTP-glucose-1-phosphate uridylyltransferase (irreversible), EC 2.7.7.9
   D-Glucose 1-phosphate + H+ + UTP => Diphosphate + UDPglucose  (cytosol)
   Genes: WP_081718788.1

57. UDPglucose 6-dehydrogenase, EC 1.1.1.22
   H2O + 2 Nicotinamide adenine dinucleotide + UDPglucose => 3 H+ + 2 Nicotinamide adenine dinucleotide - reduced + UDP-D-glucuronate  (cytosol)
   Genes: WP_024752520.1

58. Glutamate racemase, EC 5.1.1.3
   D-Glutamate <=> L-Glutamate  (cytosol)
   Genes: murI

59. Mannose-1-phosphate guanylyltransferase (GDP), EC 2.7.7.22
   GDP + H+ + D-Mannose 1-phosphate => GDP-D-mannose + Phosphate  (cytosol)

60. O-antigen Acetyl-Transferase
   Acetyl-CoA + Undecaprenyl diphosphate galactose-rhamnose-mannose-abequose => Coenzyme A + Undecaprenyl diphosphate galactose-rhamnose-mannose-abequose-acetyl  (cytosol)

61. Phosphoglucosamine mutase, EC 5.4.2.10
   D-Glucosamine 1-phosphate <=> D-Glucosamine 6-phosphate  (cytosol)
   Genes: FUT79_RS01640

62. Undecaprenyl-diphosphatase
   H2O + Undecaprenyl diphosphate => H+ + Phosphate + Undecaprenyl phosphate  (cytosol)
   Genes: FUT79_RS02420

63. Undecaprenyl-diphosphatase (periplasm)
   H2O + Undecaprenyl diphosphate => H+ + Phosphate + Undecaprenyl phosphate  (extracellular space)
   Genes: FUT79_RS02420

Genes: WP_024752256.1, FUT79_RS04325, FUT79_RS13200, WP_024753457.1, rfbA, WP_081718788.1, murI, WP_024752729.1, FUT79_RS01640, FUT79_RS00900, rfbB, WP_081718762.1, WP_024753578.1, WP_024752434.1, murD, murC, murB, FUT79_RS02420, WP_024752520.1, FUT79_RS05645

Subsystem: Cell Envelope Biosynthesis